A KEGG organism pathway
Organism: Arcanobacterium wilhelmae (Prokaryotes > Bacteria > Actinomycetota > Arcanobacterium)
Projected from a reference pathway through KEGG orthologs, so not all of it need apply to this organism.

Genes
* P8A24_06950: MraY family glycosyltransferase [K02851; EC 2.7.8.33, 2.7.8.35]

The pathway described above: O-Antigen repeat unit biosynthesis - Arcanobacterium wilhelmae
KEGG pathway awl00542
Class: Metabolism > Glycan biosynthesis and metabolism

O-antigen is a repetitive glycan polymer synthesized as the most variable part in the lipopolysaccharide (LPS) biosynthesis (map00541). Structural diversity of O-antigen repeat units results from genetic diversity as summarized here for completely sequenced Escherichia coli genomes, many of which are for pathogenic strains.
